A KEGG organism pathway
Organism: Corynebacterium maris (Prokaryotes > Bacteria > Actinomycetota > Corynebacterium)
Projected from a reference pathway through KEGG orthologs, so not all of it need apply to this organism.

## Reaction sequence 1
Step 1: D-Glyceraldehyde 3-phosphate + Pyruvate <=> 1-Deoxy-D-xylulose 5-phosphate. Pyruvate + D-Glyceraldehyde 3-phosphate <=> 1-Deoxy-D-xylulose 5-phosphate + CO2 (R05636, EC 2.2.1.7). Catalysed by 1-deoxy-D-xylulose-5-phosphate synthase: B841_07525.
Step 2: 1-Deoxy-D-xylulose 5-phosphate => 2-C-Methyl-D-erythritol 4-phosphate. 2-C-Methyl-D-erythritol 4-phosphate + NADP+ <=> 1-Deoxy-D-xylulose 5-phosphate + NADPH + H+ (R05688, EC 1.1.1.267). Catalysed by 1-deoxy-D-xylulose-5-phosphate reductoisomerase: B841_08125.
Step 3: 2-C-Methyl-D-erythritol 4-phosphate => 4-(Cytidine 5'-diphospho)-2-C-methyl-D-erythritol. 2-C-Methyl-D-erythritol 4-phosphate + CTP <=> 4-(Cytidine 5'-diphospho)-2-C-methyl-D-erythritol + Diphosphate (R05633, EC 2.7.7.60). Catalysed by 2-C-methyl-D-erythritol 4-phosphate cytidylyltransferase: ispD (B841_11120).
Step 4: 4-(Cytidine 5'-diphospho)-2-C-methyl-D-erythritol => 2-Phospho-4-(cytidine 5'-diphospho)-2-C-methyl-D-erythritol. 4-(Cytidine 5'-diphospho)-2-C-methyl-D-erythritol + ATP <=> 2-Phospho-4-(cytidine 5'-diphospho)-2-C-methyl-D-erythritol + ADP (R05634, EC 2.7.1.148). Catalysed by 4-diphosphocytidyl-2-C-methyl-D-erythritol kinase: B841_04180.
Step 5: 2-Phospho-4-(cytidine 5'-diphospho)-2-C-methyl-D-erythritol => 2-C-Methyl-D-erythritol 2,4-cyclodiphosphate. 2-Phospho-4-(cytidine 5'-diphospho)-2-C-methyl-D-erythritol <=> 2-C-Methyl-D-erythritol 2,4-cyclodiphosphate + CMP (R05637, EC 4.6.1.12). Catalysed by 2-C-methyl-D-erythritol 2,4-cyclodiphosphate synthase: ispF (B841_11115).
Step 6: 2-C-Methyl-D-erythritol 2,4-cyclodiphosphate => 1-Hydroxy-2-methyl-2-butenyl 4-diphosphate. 2-C-Methyl-D-erythritol 2,4-cyclodiphosphate + 2 Reduced ferredoxin <=> 1-Hydroxy-2-methyl-2-butenyl 4-diphosphate + H2O + 2 Oxidized ferredoxin (R08689, EC 1.17.7.1). Catalysed by (E)-4-hydroxy-3-methylbut-2-enyl-diphosphate synthase: ispG (B841_08115). Alternatively: 1-Hydroxy-2-methyl-2-butenyl 4-diphosphate + H2O + Oxidized flavodoxin <=> 2-C-Methyl-D-erythritol 2,4-cyclodiphosphate + Reduced flavodoxin (R10859, EC 1.17.7.3). Catalysed by (E)-4-hydroxy-3-methylbut-2-enyl-diphosphate synthase: ispG.
Step 7: 1-Hydroxy-2-methyl-2-butenyl 4-diphosphate => Isopentenyl diphosphate. 1-Hydroxy-2-methyl-2-butenyl 4-diphosphate + 2 Reduced ferredoxin + 2 H+ <=> Isopentenyl diphosphate + 2 Oxidized ferredoxin + H2O (R05884, EC 1.17.7.4). Catalysed by 4-hydroxy-3-methylbut-2-en-1-yl diphosphate reductase: ispH (B841_04665).
Step 8: Isopentenyl diphosphate <=> Dimethylallyl diphosphate (R01123, EC 5.3.3.2). Catalysed by isopentenyl-diphosphate Delta-isomerase: B841_09805.

## Reaction sequence 2
Step 1: Dimethylallyl diphosphate + Isopentenyl diphosphate => Geranyl diphosphate. Dimethylallyl diphosphate + Isopentenyl diphosphate <=> Diphosphate + Geranyl diphosphate (R01658, EC 2.5.1.1). Catalysed by geranylgeranyl diphosphate synthase, type I: B841_05570, B841_08850.
Step 2: Geranyl diphosphate + Isopentenyl diphosphate => trans,trans-Farnesyl diphosphate. Geranyl diphosphate + Isopentenyl diphosphate <=> Diphosphate + trans,trans-Farnesyl diphosphate (R02003, EC 2.5.1.10). Catalysed by geranylgeranyl diphosphate synthase, type I: B841_05570, B841_08850.
Step 3: trans,trans-Farnesyl diphosphate + Isopentenyl diphosphate => Geranylgeranyl diphosphate. trans,trans-Farnesyl diphosphate + Isopentenyl diphosphate <=> Diphosphate + Geranylgeranyl diphosphate (R02061, EC 2.5.1.29). Catalysed by geranylgeranyl diphosphate synthase, type I: B841_05570, B841_08850.

## Further reactions
- Acetyl-CoA <=> Acetoacetyl-CoA. 2 Acetyl-CoA <=> CoA + Acetoacetyl-CoA (R00238, EC 2.3.1.9). Catalysed by acetyl-CoA C-acetyltransferase: B841_00385, B841_00720, B841_01960, B841_10155.
- Geranyl diphosphate + Isopentenyl diphosphate => 2-cis,6-trans-Farnesyl diphosphate. Geranyl diphosphate + Isopentenyl diphosphate <=> 2-cis,6-trans-Farnesyl diphosphate + Diphosphate (R08528, EC 2.5.1.68). Catalysed by short-chain Z-isoprenyl diphosphate synthase: B841_04540.
- 1-Hydroxy-2-methyl-2-butenyl 4-diphosphate => Dimethylallyl diphosphate. Dimethylallyl diphosphate + 2 Oxidized ferredoxin + H2O <=> 1-Hydroxy-2-methyl-2-butenyl 4-diphosphate + 2 Reduced ferredoxin + 2 H+ (R08210, EC 1.17.7.4). Catalysed by 4-hydroxy-3-methylbut-2-en-1-yl diphosphate reductase: ispH.
- trans,trans-Farnesyl diphosphate => di-trans,poly-cis-Undecaprenyl diphosphate. trans,trans-Farnesyl diphosphate + 8 Isopentenyl diphosphate <=> di-trans,poly-cis-Undecaprenyl diphosphate + 8 Diphosphate (R06447, EC 2.5.1.31). Catalysed by undecaprenyl diphosphate synthase: B841_09715.

This pathway is Terpenoid backbone biosynthesis - Corynebacterium maris.
KEGG pathway cmd00900
Class: Metabolism > Metabolism of terpenoids and polyketides

Terpenoids, also known as isoprenoids, are a large class of natural products consisting of isoprene (C5) units. There are two biosynthetic pathways, the mevalonate pathway and the non-mevalonate pathway or the MEP/DOXP pathway, for the terpenoid building blocks: isopentenyl diphosphate (IPP) and dimethylallyl diphosphate (DMAPP). The action of prenyltransferases then generates higher-order building blocks: geranyl diphosphate (GPP), farsenyl diphosphate (FPP), and geranylgeranyl diphosphate (GGPP), which are the precursors of monoterpenoids (C10), sesquiterpenoids (C15), and diterpenoids (C20), respectively. Condensation of these building blocks gives rise to the precursors of sterols (C30) and carotenoids (C40). The MEP/DOXP pathway is absent in higher animals and fungi, but in green plants the MEP/DOXP and mevalonate pathways co-exist in separate cellular compartments. The MEP/DOXP pathway, operating in the plastids, is responsible for the formation of essential oil monoterpenes and linalyl acetate, some sesquiterpenes, diterpenes, and carotenoids and phytol. The mevalonate pathway, operating in the cytosol, gives rise to triterpenes, sterols, and most sesquiterpenes.

## Modules complete in this genome
- C10-C20 isoprenoid biosynthesis, bacteria (M00364)
- C10-C20 isoprenoid biosynthesis, archaea (M00365)
- C5 isoprenoid biosynthesis, non-mevalonate pathway (M00096)
